A KEGG organism pathway
Organism: Methylophaga frappieri (Prokaryotes > Bacteria > other Gammaproteobacteria > Methylophaga)
Genes are placed on KEGG's reference pathway by orthology. The organism may not use every step.
Only part of this genome's gene assignments is listed here.

Reaction sequence 1
1. Pyruvate => (S)-2-Acetolactate. (S)-2-Acetolactate + CO2 <=> 2 Pyruvate (R00226, EC 2.2.1.6). Catalysed by acetolactate synthase I/II/III large subunit: Q7C_1183, Q7C_2057, Q7C_2653; acetolactate synthase I/III small subunit: Q7C_2654.
2. (S)-2-Acetolactate <=> 3-Hydroxy-3-methyl-2-oxobutanoic acid (R05071, EC 1.1.1.86). Catalysed by ketol-acid reductoisomerase: Q7C_2655.
3. 3-Hydroxy-3-methyl-2-oxobutanoic acid <=> (R)-2,3-Dihydroxy-3-methylbutanoate. (R)-2,3-Dihydroxy-3-methylbutanoate + NADP+ <=> 3-Hydroxy-3-methyl-2-oxobutanoic acid + NADPH + H+ (R04440, EC 1.1.1.86). Catalysed by ketol-acid reductoisomerase: Q7C_2655.
* Alternative to steps 2-3: (S)-2-Acetolactate => (R)-2,3-Dihydroxy-3-methylbutanoate. (R)-2,3-Dihydroxy-3-methylbutanoate + NADP+ <=> (S)-2-Acetolactate + NADPH + H+ (R04439, EC 1.1.1.86). Catalysed by ketol-acid reductoisomerase: Q7C_2655.
4. (R)-2,3-Dihydroxy-3-methylbutanoate => 3-Methyl-2-oxobutanoic acid. (R)-2,3-Dihydroxy-3-methylbutanoate <=> 3-Methyl-2-oxobutanoic acid + H2O (R04441, EC 4.2.1.9). Catalysed by dihydroxy-acid dehydratase: Q7C_1757.
5. 3-Methyl-2-oxobutanoic acid => L-Valine. L-Valine + 2-Oxoglutarate <=> 3-Methyl-2-oxobutanoic acid + L-Glutamate (R01214, EC 2.6.1.42). Catalysed by branched-chain amino acid aminotransferase: Q7C_1737.
6. New starting compound: 2-Oxobutanoate => (S)-2-Aceto-2-hydroxybutanoate. Pyruvate + 2-Oxobutanoate <=> (S)-2-Aceto-2-hydroxybutanoate + CO2 (R08648, EC 2.2.1.6). Catalysed by acetolactate synthase I/II/III large subunit: Q7C_1183, Q7C_2057, Q7C_2653; acetolactate synthase I/III small subunit: Q7C_2654.
7. (S)-2-Aceto-2-hydroxybutanoate <=> (R)-3-Hydroxy-3-methyl-2-oxopentanoate (R05069, EC 1.1.1.86). Catalysed by ketol-acid reductoisomerase: Q7C_2655.
8. (R)-3-Hydroxy-3-methyl-2-oxopentanoate <=> (R)-2,3-Dihydroxy-3-methylpentanoate. (R)-2,3-Dihydroxy-3-methylpentanoate + NADP+ <=> (R)-3-Hydroxy-3-methyl-2-oxopentanoate + NADPH + H+ (R05068, EC 1.1.1.86). Catalysed by ketol-acid reductoisomerase: Q7C_2655.
9. (R)-2,3-Dihydroxy-3-methylpentanoate => (S)-3-Methyl-2-oxopentanoic acid. (R)-2,3-Dihydroxy-3-methylpentanoate <=> (S)-3-Methyl-2-oxopentanoic acid + H2O (R05070, EC 4.2.1.9). Catalysed by dihydroxy-acid dehydratase: Q7C_1757.
10. (S)-3-Methyl-2-oxopentanoic acid => L-Isoleucine. L-Isoleucine + 2-Oxoglutarate <=> (S)-3-Methyl-2-oxopentanoic acid + L-Glutamate (R02199, EC 2.6.1.42). Catalysed by branched-chain amino acid aminotransferase: Q7C_1737.

Reaction sequence 2
1. 3-Methyl-2-oxobutanoic acid + Acetyl-CoA => alpha-Isopropylmalate. alpha-Isopropylmalate + CoA <=> Acetyl-CoA + 3-Methyl-2-oxobutanoic acid + H2O (R01213, EC 2.3.3.13). Catalysed by 2-isopropylmalate synthase: Q7C_1308.
2. alpha-Isopropylmalate <=> (2R,3S)-3-Isopropylmalate. alpha-Isopropylmalate <=> 2-Isopropylmaleate + H2O (R03968, EC 4.2.1.33). Catalysed by 3-isopropylmalate/(R)-2-methylmalate dehydratase large subunit: Q7C_1684; 3-isopropylmalate/(R)-2-methylmalate dehydratase small subunit: Q7C_2520. Then: (2R,3S)-3-Isopropylmalate <=> 2-Isopropylmaleate + H2O (R04001, EC 4.2.1.33). Catalysed by 3-isopropylmalate/(R)-2-methylmalate dehydratase large subunit: Q7C_1684; 3-isopropylmalate/(R)-2-methylmalate dehydratase small subunit: Q7C_2520.
3. (2R,3S)-3-Isopropylmalate => 4-Methyl-2-oxopentanoate. (2R,3S)-3-Isopropylmalate + NAD+ <=> (2S)-2-Isopropyl-3-oxosuccinate + NADH + H+ (R04426, EC 1.1.1.85). Catalysed by 3-isopropylmalate dehydrogenase: Q7C_2521. Then: 4-Methyl-2-oxopentanoate + CO2 <=> (2S)-2-Isopropyl-3-oxosuccinate (R01652). Non-enzymatic.

Reaction sequence 3 (genes listed for only part of it)
1. Pyruvate => (R)-2-Methylmalate. Reaction R07399.
2. (R)-2-Methylmalate => 2-Methylmaleate. (R)-2-Methylmalate <=> 2-Methylmaleate + H2O (R03896, EC 4.2.1.35). Catalysed by 3-isopropylmalate/(R)-2-methylmalate dehydratase large subunit: Q7C_1684; 3-isopropylmalate/(R)-2-methylmalate dehydratase small subunit: Q7C_2520.
3. 2-Methylmaleate => D-erythro-3-Methylmalate. 2-Methylmaleate + H2O <=> D-erythro-3-Methylmalate (R03898, EC 4.2.1.35). Catalysed by 3-isopropylmalate/(R)-2-methylmalate dehydratase large subunit: Q7C_1684; 3-isopropylmalate/(R)-2-methylmalate dehydratase small subunit: Q7C_2520.
4. D-erythro-3-Methylmalate => 2-Oxobutanoate. 2-Oxobutanoate + CO2 + NADH + H+ <=> D-erythro-3-Methylmalate + NAD+ (R00994, EC 1.1.1.85). Catalysed by 3-isopropylmalate dehydrogenase: Q7C_2521.

Further reactions
* L-Threonine => 2-Oxobutanoate. L-Threonine <=> 2-Oxobutanoate + Ammonia (R00996, EC 4.3.1.19). Catalysed by threonine dehydratase: Q7C_1282.
* L-Leucine <=> 4-Methyl-2-oxopentanoate. L-Leucine + 2-Oxoglutarate <=> 4-Methyl-2-oxopentanoate + L-Glutamate (R01090, EC 2.6.1.42). Catalysed by branched-chain amino acid aminotransferase: Q7C_1737.

Name of this pathway: Valine, leucine and isoleucine biosynthesis - Methylophaga frappieri
KEGG pathway mec00290
Class: Metabolism > Amino acid metabolism

Modules complete in this genome
* Valine/isoleucine biosynthesis, pyruvate => valine / 2-oxobutanoate => isoleucine (M00019)
* Isoleucine biosynthesis, threonine => 2-oxobutanoate => isoleucine (M00570)
* Leucine biosynthesis, 2-oxoisovalerate => 2-oxoisocaproate (M00432)
